Organism: Davidia involucrata
Source: MapMan bin assignment (PLAZA 5.0)

Molybdenum cofactor biosynthesis (10):
Dinv19612, Dinv22114, Dinv22299, Dinv29321, Dinv29322, Dinv29324, Dinv32128, Dinv37409, Dinv40789, Dinv43939

FMN/FAD biosynthesis (15):
Dinv04348, Dinv08865, Dinv09004, Dinv14303, Dinv17647, Dinv23643, Dinv24168, Dinv24743, Dinv26275, Dinv26419, Dinv29093, Dinv32470, Dinv37643, Dinv42746, Dinv43355

Iron-sulfur cluster assembly machinery (60):
Dinv00086, Dinv01708, Dinv02032, Dinv02570, Dinv05241, Dinv06919, Dinv07475, Dinv08000, Dinv08969, Dinv09596, Dinv09618, Dinv09934, Dinv10689, Dinv11852, Dinv11885, Dinv12117, Dinv13856, Dinv13883, Dinv14736, Dinv15211, Dinv15450, Dinv15795, Dinv19134, Dinv19309, Dinv19376,
Dinv19399, Dinv19472, Dinv19562, Dinv20400, Dinv20591, Dinv20646, Dinv20650, Dinv21211, Dinv21215, Dinv23067, Dinv24609, Dinv25069, Dinv28524, Dinv28760, Dinv28932, Dinv29016, Dinv31684, Dinv32105, Dinv34507, Dinv34588, Dinv34836, Dinv36606, Dinv36669, Dinv36976, Dinv37763,
Dinv37842, Dinv37977, Dinv38581, Dinv38784, Dinv39078, Dinv39985, Dinv41146, Dinv41630, Dinv42222, Dinv42676

Tetrapyrrol biosynthesis (36):
Dinv05290, Dinv07208, Dinv10547, Dinv11106, Dinv11203, Dinv14185, Dinv14992, Dinv16039, Dinv19616, Dinv20356, Dinv20409, Dinv20711, Dinv21827, Dinv22018, Dinv23185, Dinv23427, Dinv27301, Dinv27971, Dinv33175, Dinv33456, Dinv33459, Dinv35097, Dinv35981, Dinv36194, Dinv36196,
Dinv36525, Dinv37846, Dinv39335, Dinv39338, Dinv41508, Dinv41509, Dinv41859, Dinv42507, Dinv43913, Dinv43914, Dinv44891

Chlorophyll (46):
Dinv01710, Dinv04324, Dinv04461, Dinv04637, Dinv05780, Dinv07215, Dinv07420, Dinv08315, Dinv09241, Dinv10636, Dinv11638, Dinv12481, Dinv13159, Dinv13725, Dinv14041, Dinv15023, Dinv16229, Dinv17393, Dinv19968, Dinv22508, Dinv22730, Dinv23219, Dinv25212, Dinv25770, Dinv27308,
Dinv28763, Dinv28953, Dinv29777, Dinv29984, Dinv32104, Dinv33603, Dinv36207, Dinv36638, Dinv36859, Dinv37705, Dinv38322, Dinv38610, Dinv39035, Dinv39601, Dinv39853, Dinv40061, Dinv40648, Dinv41609, Dinv43398, Dinv43852, Dinv44193

Phylloquinone biosynthesis (8):
Dinv10791, Dinv13365, Dinv15258, Dinv16579, Dinv16582, Dinv19921, Dinv24174, Dinv29493

Lipoic acid biosynthesis (3):
Dinv08058, Dinv29831, Dinv29837

Thiamine pyrophosphate biosynthesis (10):
Dinv44414, Dinv27152, Dinv28618, Dinv33040, Dinv19708, Dinv19387, Dinv07505, Dinv22298, Dinv19266, Dinv40721

S-adenosyl methionine (SAM) cycle (10):
Dinv12095, Dinv18031, Dinv24500, Dinv27198, Dinv29522, Dinv30936, Dinv33160, Dinv35792, Dinv37321, Dinv38166

A biosynthesis (14):
Dinv04663, Dinv11112, Dinv13069, Dinv13509, Dinv15282, Dinv19723, Dinv20647, Dinv24838, Dinv24839, Dinv32522, Dinv33030, Dinv38584, Dinv39998, Dinv44720

Tetrahydrofolate (32):
Dinv43782, Dinv14238, Dinv35306, Dinv25384, Dinv43784, Dinv36113, Dinv30263, Dinv39448, Dinv16265, Dinv19152, Dinv32448, Dinv19721, Dinv19894, Dinv13111, Dinv31146, Dinv34467, Dinv05808, Dinv39159, Dinv28337, Dinv14941, Dinv15006, Dinv23496, Dinv11781, Dinv36331, Dinv33032,
Dinv28843, Dinv14525, Dinv24735, Dinv41054, Dinv34052, Dinv30294, Dinv16527

Biotin biosynthesis (5):
Dinv44241, Dinv16855, Dinv22646, Dinv07919, Dinv41268

Pyridoxalphosphate biosynthesis (10):
Dinv28645, Dinv03109, Dinv14432, Dinv32759, Dinv12496, Dinv01591, Dinv30501, Dinv19006, Dinv14871, Dinv23110

Prenylquinone biosynthesis (20):
Dinv12073, Dinv12714, Dinv13346, Dinv13688, Dinv17603, Dinv21526, Dinv22494, Dinv24026, Dinv25031, Dinv25399, Dinv25539, Dinv26692, Dinv32876, Dinv34060, Dinv38263, Dinv41256, Dinv42413, Dinv42733, Dinv43368, Dinv44596

NAD/NADP biosynthesis (18):
Dinv34692, Dinv17424, Dinv10336, Dinv33489, Dinv20591, Dinv16005, Dinv22163, Dinv35068, Dinv26706, Dinv38518, Dinv30000, Dinv13362, Dinv14681, Dinv27279, Dinv36934, Dinv05167, Dinv13598, Dinv36238

MapMan bin: Coenzyme metabolism
Identifier: 7
Child terms with annotated genes: Coenzyme metabolism > molybdenum cofactor biosynthesis (10); Coenzyme metabolism > FMN/FAD biosynthesis (15); Coenzyme metabolism > iron-sulfur cluster assembly machinery (60); Coenzyme metabolism > tetrapyrrol biosynthesis (36); Coenzyme metabolism > chlorophyll metabolism (46); Coenzyme metabolism > phylloquinone biosynthesis (8); Coenzyme metabolism > lipoic acid biosynthesis (3); Coenzyme metabolism > thiamine pyrophosphate biosynthesis (10); Coenzyme metabolism > S-adenosyl methionine (SAM) cycle (10); Coenzyme metabolism > coenzyme A biosynthesis (14); Coenzyme metabolism > tetrahydrofolate metabolism (32); Coenzyme metabolism > biotin biosynthesis (5); Coenzyme metabolism > pyridoxalphosphate biosynthesis (10); Coenzyme metabolism > prenylquinone biosynthesis (20); Coenzyme metabolism > NAD/NADP biosynthesis (18)
